Organism: Brassica napus
Source: MapMan bin assignment (PLAZA 5.0)

Genes assigned to this bin (5):
A01p34890 A05p29250 A05p29270 C01p44280 C05p44780

MapMan bin: Coenzyme metabolism > iron-sulfur cluster assembly machinery > cytosolic CIA system > assembly phase > scaffold protein (NBP35)
Identifier: 7.11.3.1.2
Parent bin: Coenzyme metabolism > iron-sulfur cluster assembly machinery > cytosolic CIA system > assembly phase
